Cysteine Metabolism in Arthrobacter enclensis NIO 1008
Subsystem of EMBL GEMs Arthrobacter enclensis NIO 1008, a genome-scale metabolic model of Arthrobacter enclensis NIO 1008. It holds 8 reactions and 13 genes.
The model file names no subsystems; reactions are grouped by the subsystem or pathway that their identifiers have in BiGG, VMH, KEGG or MetaCyc, so a group may be only a fragment of its pathway.

1. Alanyl aminopeptidase (cys-gly), EC 3.4.13.18
   Cys-Gly + H2O -> L-Cysteine + Glycine  (cytosol)
   Genes: WP_058267080.1 or WP_058267545.1

2. Sulfate adenyltransferase, EC 2.7.7.4
   ATP + GTP + H2O + Sulfate -> Adenosine 5'-phosphosulfate + GDP + Phosphate + Diphosphate  (cytosol)
   Genes: WP_058266504.1 or (WP_058266392.1 and WP_058266393.1)

3. Adenylyl-sulfate kinase, EC 2.7.1.25
   Adenosine 5'-phosphosulfate + ATP -> ADP + H+ + 3'-Phosphoadenylyl sulfate  (cytosol)
   Genes: WP_074446898.1 or (WP_058266392.1 and WP_058266393.1)

4. Phosphoadenylyl-sulfate reductase (thioredoxin), EC 1.8.4.8
   3'-Phosphoadenylyl sulfate + Reduced thioredoxin -> 2 H+ + Adenosine 3',5'-bisphosphate + Sulfite + Oxidized thioredoxin  (cytosol)
   Genes: WP_058266942.1 or WP_058269152.1 or WP_058269712.1

5. 3',5'-bisphosphate nucleotidase, EC 3.1.3.7
   H2O + Adenosine 3',5'-bisphosphate -> AMP + Phosphate  (cytosol)

6. Serine O-acetyltransferase, EC 2.3.1.30
   Acetyl-CoA + L-Serine <-> O-Acetyl-L-serine + CoA  (cytosol)
   Genes: WP_058267576.1

7. Cysteine synthase, EC 2.5.1.65
   O-Acetyl-L-serine + Hydrogen sulfide -> Acetate + L-Cysteine + H+  (cytosol)
   Genes: WP_058266977.1 or WP_058267638.1

8. O-acetyl-L-serine sulfhydrylase, EC 2.5.1.47
   O-Acetyl-L-serine + Thiosulfate -> Acetate + S-Sulfo-L-cysteine  (cytosol)
   Genes: WP_058266783.1

Genes: WP_074446898.1, WP_058266392.1, WP_058266393.1, WP_058267080.1, WP_058267545.1, WP_058266977.1, WP_058267638.1, WP_058266942.1, WP_058269152.1, WP_058269712.1, WP_058266504.1, WP_058267576.1, WP_058266783.1